AGORA2 Lachnospiraceae nov ERR1022351: Glycerophospholipid metabolism (part 1 of 2)
Organism: Lachnospiraceae nov ERR1022351
164 reactions and 23 genes.
Reactions are grouped by the subsystem they have in other AGORA2 strains.

1. 1,3-propanediol dehydrogenase, reversible, EC 1.1.1.202
   3-Hydroxypropanal + H+ + NADH ⇌ Propane-1,3-diol + NAD+  (cytoplasm)
   Genes: ERR1022351.contigs.RAST.CDS.2137

2. 14-methyl-hexa-decanoyl-ACP[acyl-carrier-protein] transferase, EC 2.3.1.180
   14-methyl-hexa-decanoyl-ACP + CoA ⇌ acyl carrier protein + fa12coa,Anteiso-C17:0 CoA Anteisoheptadecanoyl-CoA  (cytoplasm)
   Genes: ERR1022351.contigs.RAST.CDS.150

3. 2-methylbutanoyl-CoA[acyl-carrier-protein] transferase, EC 2.3.1.180
   2-methylbutanoyl-CoA(4-) + acyl carrier protein ⇌ 2-methylbutanoyl-ACP,2-methylbutyryl-ACP + CoA  (cytoplasm)
   Genes: ERR1022351.contigs.RAST.CDS.150

4. 12-methyl-tetra-decanoyl-ACP[acyl-carrier-protein] transferase, EC 2.3.1.180
   12-methyl-tetra-decanoyl-ACP + CoA ⇌ acyl carrier protein + fa4coa,Anteiso-C15:0 CoA Anteisopentadecanoyl-CoA  (cytoplasm)
   Genes: ERR1022351.contigs.RAST.CDS.150

5. 2-methylpropionyl-CoA[acyl-carrier-protein] transferase, EC 2.3.1.180
   acyl carrier protein + isobutyryl-CoA(4-) ⇌ 2-methylpropionyl-ACP,isobutyryl-ACP + CoA  (cytoplasm)
   Genes: ERR1022351.contigs.RAST.CDS.150

6. 14-methyl-pentadecanoyl-ACP[acyl-carrier-protein] transferase, EC 2.3.1.180
   14-methyl-pentadecanoyl-ACP + CoA ⇌ acyl carrier protein + fa6coa,Iso-C16:0 CoA Isohexadecanoyl-CoA  (cytoplasm)
   Genes: ERR1022351.contigs.RAST.CDS.150

7. 15-methyl-hexa-decanoyl-ACP[acyl-carrier-protein] transferase, EC 2.3.1.180
   15-methyl-hexa-decanoyl-ACP + CoA ⇌ acyl carrier protein + fa11coa, Iso-C17:0 CoA Isoheptadecanoyl-CoA  (cytoplasm)
   Genes: ERR1022351.contigs.RAST.CDS.150

8. 13-methyl-tetra-decanoyl-ACP[acyl-carrier-protein] transferase, EC 2.3.1.180
   13-methyl-tetra-decanoyl-ACP + CoA ⇌ acyl carrier protein + fa3coa,Iso-C15:0 CoA Isopentadecanoyl-CoA  (cytoplasm)
   Genes: ERR1022351.contigs.RAST.CDS.150

9. 12-methyl-tridecanoyl-ACP[acyl-carrier-protein] transferase, EC 2.3.1.180
   12-methyl-tridecanoyl-ACP + CoA ⇌ acyl carrier protein + fa1coa,Iso-C14:0 CoA Isotetradecanoyl-CoA  (cytoplasm)
   Genes: ERR1022351.contigs.RAST.CDS.150

10. 3-methylbutanoyl-CoA[acyl-carrier-protein] transferase, EC 2.3.1.180
   acyl carrier protein + Isovaleryl-CoA ⇌ 3-methylbutanoyl-ACP,isovaleryl-ACP + CoA  (cytoplasm)
   Genes: ERR1022351.contigs.RAST.CDS.150

11. hexadecanoyl-ACP[acyl-carrier-protein] transferase, EC 2.3.1.180
   CoA + Palmitoyl-ACP (n-C16:0ACP) ⇌ acyl carrier protein + Palmitoyl-CoA (n-C16:0CoA)  (cytoplasm)
   Genes: ERR1022351.contigs.RAST.CDS.150

12. stearyl-ACP[acyl-carrier-protein] transferase, EC 2.3.1.180
   CoA + Octadecanoyl-ACP (n-C18:0ACP) ⇌ acyl carrier protein + Stearoyl-CoA (n-C18:0CoA)  (cytoplasm)
   Genes: ERR1022351.contigs.RAST.CDS.150

13. tetradecanoyl-ACP[acyl-carrier-protein] transferase, EC 2.3.1.180
   CoA + Myristoyl-ACP (n-C14:0ACP) ⇌ acyl carrier protein + Tetradecanoyl-CoA (n-C14:0CoA)  (cytoplasm)
   Genes: ERR1022351.contigs.RAST.CDS.150

14. myristoyl-1-acylglycerol-3-phosphate O-acyltransferase, EC 2.3.1.51
   1-tetradecanoyl-sn-glycerol 3-phosphate + Tetradecanoyl-CoA (n-C14:0CoA) → CoA + 1,2-ditetradecanoyl-sn-glycerol 3-phosphate  (cytoplasm)
   Genes: ERR1022351.contigs.RAST.CDS.2127

15. CDP-diacylglycerol synthetase (n-C14:0), EC 2.7.7.41
   CTP + H+ + 1,2-ditetradecanoyl-sn-glycerol 3-phosphate → CDP-1,2-ditetradecanoylglycerol + Diphosphate  (cytoplasm)
   Genes: ERR1022351.contigs.RAST.CDS.697

16. Phosphatidylglycerol synthase (n-C14:0), EC 2.7.8.5
   CDP-1,2-ditetradecanoylglycerol + Glycerol 3-phosphate → CMP + H+ + Phosphatidylglycerophosphate (ditetradecanoyl, n-C14:0)  (cytoplasm)
   Genes: ERR1022351.contigs.RAST.CDS.1280 or ERR1022351.contigs.RAST.CDS.3443

17. phosphatidylglycerol phosphate phosphatase (n-C14:0), EC 3.1.3.27
   H2O + Phosphatidylglycerophosphate (ditetradecanoyl, n-C14:0) → Phosphatidylglycerol (ditetradecanoyl, n-C14:0) + phosphate  (cytoplasm)
   Genes: ERR1022351.contigs.RAST.CDS.2666 or ERR1022351.contigs.RAST.CDS.3190

18. myristoyl-cardiolipin synthase, EC 2.7.8.-
   2 Phosphatidylglycerol (ditetradecanoyl, n-C14:0) ⇌ cardiolipin (tetratetradecanoyl, n-C14:0) + Glycerol  (cytoplasm)
   Genes: ERR1022351.contigs.RAST.CDS.1275 or ERR1022351.contigs.RAST.CDS.703

19. palmitoyl-cardiolipin synthase, EC 2.7.8.-
   2 Phosphatidylglycerol (dihexadecanoyl, n-C16:0) ⇌ cardiolipin (tetrahexadecanoyl, n-C16:0) + Glycerol  (cytoplasm)
   Genes: ERR1022351.contigs.RAST.CDS.1275 or ERR1022351.contigs.RAST.CDS.703

20. stearoyl-cardiolipin synthase, EC 2.7.8.-
   2 Phosphatidylglycerol (dioctadecanoyl, n-C18:0) ⇌ cardiolipin (tetraoctadecanoyl, n-C18:0) + Glycerol  (cytoplasm)
   Genes: ERR1022351.contigs.RAST.CDS.1275 or ERR1022351.contigs.RAST.CDS.703

21. anteisopentadecanoyl-cardiolipin synthase, EC 2.7.8.-
   2 Phosphatidylglycerol (12-methyl-tetradecanoyl, anteiso-C15) ⇌ cardiolipin (12-methyl-tetradecanoyl, anteiso-C15) + Glycerol  (cytoplasm)
   Genes: ERR1022351.contigs.RAST.CDS.1275 or ERR1022351.contigs.RAST.CDS.703

22. anteisoheptadecanoyl-cardiolipin synthase, EC 2.7.8.-
   2 Phosphatidylglycerol (14-methyl-hexadecanoyl, anteiso-C17) ⇌ cardiolipin (14-methyl-hexadecanoyl, anteiso-C17) + Glycerol  (cytoplasm)
   Genes: ERR1022351.contigs.RAST.CDS.1275 or ERR1022351.contigs.RAST.CDS.703

23. isotetradecanoyl-cardiolipin synthase, EC 2.7.8.-
   2 Phosphatidylglycerol (12-methyltridecanoyl, iso-C14) ⇌ cardiolipin (12-methyl-tridecanoyl, iso-C14) + Glycerol  (cytoplasm)
   Genes: ERR1022351.contigs.RAST.CDS.703 or ERR1022351.contigs.RAST.CDS.1275

24. isopentadecanoyl-cardiolipin synthase, EC 2.7.8.-
   2 Phosphatidylglycerol (13-methyltetradecanoyl, iso-C15) ⇌ cardiolipin (13-methyl-tetradecanoyl, iso-C15) + Glycerol  (cytoplasm)
   Genes: ERR1022351.contigs.RAST.CDS.703 or ERR1022351.contigs.RAST.CDS.1275

25. isohexadecanoyl-cardiolipin synthase, EC 2.7.8.-
   2 Phosphatidylglycerol (14-methylpentadecanoyl, iso-C16) ⇌ cardiolipin (14-methyl-pentadecanoyl, iso-C16) + Glycerol  (cytoplasm)
   Genes: ERR1022351.contigs.RAST.CDS.1275 or ERR1022351.contigs.RAST.CDS.703

26. isoheptadecanoyl-cardiolipin synthase, EC 2.7.8.-
   2 Phosphatidylglycerol (15-methyl-hexadecanoyl, iso-C17) ⇌ cardiolipin (15-methyl-hexadecanoyl, iso-C17) + Glycerol  (cytoplasm)
   Genes: ERR1022351.contigs.RAST.CDS.703 or ERR1022351.contigs.RAST.CDS.1275

27. Glycerol dehydrogenase, EC 1.1.1.6
   Glycerol + NAD+ → glycerone + H+ + NADH  (cytoplasm)
   Genes: ERR1022351.contigs.RAST.CDS.2265 or ERR1022351.contigs.RAST.CDS.942

28. Glycerol Kinase, EC 2.7.1.30
   ATP + Glycerol → ADP + Glycerol 3-phosphate + H+  (cytoplasm)
   Genes: ERR1022351.contigs.RAST.CDS.1938 or ERR1022351.contigs.RAST.CDS.3008 or ERR1022351.contigs.RAST.CDS.85 or ERR1022351.contigs.RAST.CDS.2774

29. glycerol-3-phosphate acyltransferase (C12:0), EC 2.3.1.15
   Dodecanoyl-ACP (n-C12:0ACP) + Glycerol 3-phosphate → 1-acyl-sn-glycerol 3-phosphate(2-) + acyl carrier protein  (cytoplasm)
   Genes: ERR1022351.contigs.RAST.CDS.2085 and ERR1022351.contigs.RAST.CDS.1996

30. 1-tetradecanoyl-sn-glycerol 3-phosphate O-acyltransferase (n-C12:0), EC 2.3.1.51
   1-acyl-sn-glycerol 3-phosphate(2-) + Dodecanoyl-ACP (n-C12:0ACP) → acyl carrier protein + 1,2-didodecanoyl-sn-glycerol 3-phosphate  (cytoplasm)
   Genes: ERR1022351.contigs.RAST.CDS.2127

31. CDP-diacylglycerol synthetase (n-C12:0), EC 2.7.7.41
   CTP + H+ + 1,2-didodecanoyl-sn-glycerol 3-phosphate → CDP-1,2-didodecanoylglycerol + Diphosphate  (cytoplasm)
   Genes: ERR1022351.contigs.RAST.CDS.697

32. Phosphatidylglycerol synthase (n-C12:0), EC 2.7.8.5
   CDP-1,2-didodecanoylglycerol + Glycerol 3-phosphate → CMP + H+ + Phosphatidylglycerophosphate (didodecanoyl, n-C12:0)  (cytoplasm)
   Genes: ERR1022351.contigs.RAST.CDS.3443 or ERR1022351.contigs.RAST.CDS.1280

33. phosphatidylglycerol phosphate phosphatase (n-C14:0), EC 3.1.3.27
   H2O + Phosphatidylglycerophosphate (didodecanoyl, n-C12:0) → Phosphatidylglycerol (didodecanoyl, n-C12:0) + phosphate  (cytoplasm)
   Genes: ERR1022351.contigs.RAST.CDS.3190 or ERR1022351.contigs.RAST.CDS.2666

34. Phosphatidylserine syntase (n-C12:0), EC 2.7.8.8
   CDP-1,2-didodecanoylglycerol + L-serine → CMP + H+ + phosphatidylserine (didodecanoyl, n-C12:0)  (cytoplasm)
   Genes: ERR1022351.contigs.RAST.CDS.636

35. Phosphatidylserine decarboxylase (n-C12:0), EC 4.1.1.65
   H+ + phosphatidylserine (didodecanoyl, n-C12:0) → CO2 + phosphatidylethanolamine (didodecanoyl, n-C12:0)  (cytoplasm)
   Genes: ERR1022351.contigs.RAST.CDS.637

36. Lysophospholipase L1 (2-acylglycerophosphotidate, n-C12:0), EC 3.1.1.5
   1-acyl-sn-glycerol 3-phosphate(2-) + H2O → laurate + Glycerol 3-phosphate + H+  (cytoplasm)
   Genes: ERR1022351.contigs.RAST.CDS.2953

37. glycerol-3-phosphate acyltransferase (C14:0), EC 2.3.1.15
   Glycerol 3-phosphate + Myristoyl-ACP (n-C14:0ACP) → 1-tetradecanoyl-sn-glycerol 3-phosphate + acyl carrier protein  (cytoplasm)
   Genes: ERR1022351.contigs.RAST.CDS.2085 and ERR1022351.contigs.RAST.CDS.1996

38. 1-tetradecanoyl-sn-glycerol 3-phosphate O-acyltransferase (n-C14:0), EC 2.3.1.51
   1-tetradecanoyl-sn-glycerol 3-phosphate + Myristoyl-ACP (n-C14:0ACP) → acyl carrier protein + 1,2-ditetradecanoyl-sn-glycerol 3-phosphate  (cytoplasm)
   Genes: ERR1022351.contigs.RAST.CDS.2127

39. Lysophospholipase L1 (2-acylglycerophosphotidate, n-C14:0), EC 3.1.1.5
   1-tetradecanoyl-sn-glycerol 3-phosphate + H2O → Glycerol 3-phosphate + H+ + tetradecanoate (n-C14:0)  (cytoplasm)
   Genes: ERR1022351.contigs.RAST.CDS.2953

40. glycerol-3-phosphate acyltransferase (C14:1), EC 2.3.1.15
   Glycerol 3-phosphate + cis-tetradec-7-enoyl-[acyl-carrier protein] (n-C14:1) → 1-tetradec-7-enoyl-sn-glycerol 3-phosphate + acyl carrier protein  (cytoplasm)
   Genes: ERR1022351.contigs.RAST.CDS.2085 and ERR1022351.contigs.RAST.CDS.1996

41. 1-tetradec-7-enoyl-sn-glycerol 3-phosphate O-acyltransferase (n-C14:1), EC 2.3.1.51
   1-tetradec-7-enoyl-sn-glycerol 3-phosphate + cis-tetradec-7-enoyl-[acyl-carrier protein] (n-C14:1) → acyl carrier protein + 1,2-ditetradec-7-enoyl-sn-glycerol 3-phosphate  (cytoplasm)
   Genes: ERR1022351.contigs.RAST.CDS.2127

42. CDP-diacylglycerol synthetase (n-C14:1), EC 2.7.7.41
   CTP + H+ + 1,2-ditetradec-7-enoyl-sn-glycerol 3-phosphate → CDP-1,2-ditetradec-7-enoylglycerol + Diphosphate  (cytoplasm)
   Genes: ERR1022351.contigs.RAST.CDS.697

43. Phosphatidylglycerol synthase (n-C14:1), EC 2.7.8.5
   CDP-1,2-ditetradec-7-enoylglycerol + Glycerol 3-phosphate → CMP + H+ + Phosphatidylglycerophosphate (ditetradec-7-enoyl, n-C14:1)  (cytoplasm)
   Genes: ERR1022351.contigs.RAST.CDS.1280 or ERR1022351.contigs.RAST.CDS.3443

44. phosphatidylglycerol phosphate phosphatase (n-C14:1), EC 3.1.3.27
   H2O + Phosphatidylglycerophosphate (ditetradec-7-enoyl, n-C14:1) → Phosphatidylglycerol (ditetradec-7-enoyl, n-C14:1) + phosphate  (cytoplasm)
   Genes: ERR1022351.contigs.RAST.CDS.3190 or ERR1022351.contigs.RAST.CDS.2666

45. Phosphatidylserine syntase (n-C14:1), EC 2.7.8.8
   CDP-1,2-ditetradec-7-enoylglycerol + L-serine → CMP + H+ + phosphatidylserine (ditetradec-7-enoyl, n-C14:1)  (cytoplasm)
   Genes: ERR1022351.contigs.RAST.CDS.636

46. Phosphatidylserine decarboxylase (n-C14:1), EC 4.1.1.65
   H+ + phosphatidylserine (ditetradec-7-enoyl, n-C14:1) → CO2 + phosphatidylethanolamine (ditetradec-7-enoyl, n-C14:1)  (cytoplasm)
   Genes: ERR1022351.contigs.RAST.CDS.637

47. Lysophospholipase L1 (2-acylglycerophosphotidate, n-C14:1), EC 3.1.1.5
   1-tetradec-7-enoyl-sn-glycerol 3-phosphate + H2O → Glycerol 3-phosphate + H+ + tetradecenoate (n-C14:1)  (cytoplasm)
   Genes: ERR1022351.contigs.RAST.CDS.2953

48. glycerol-3-phosphate acyltransferase (C16:0), EC 2.3.1.15
   Glycerol 3-phosphate + Palmitoyl-ACP (n-C16:0ACP) → 1-hexadecanoyl-sn-glycerol 3-phosphate + acyl carrier protein  (cytoplasm)
   Genes: ERR1022351.contigs.RAST.CDS.2085 and ERR1022351.contigs.RAST.CDS.1996

49. palmitoyl-1-acylglycerol-3-phosphate O-acyltransferase, EC 2.3.1.51
   1-hexadecanoyl-sn-glycerol 3-phosphate + Palmitoyl-CoA (n-C16:0CoA) → CoA + 1,2-dihexadecanoyl-sn-glycerol 3-phosphate  (cytoplasm)
   Genes: ERR1022351.contigs.RAST.CDS.2127

50. CDP-diacylglycerol synthetase (n-C16:0), EC 2.7.7.41
   CTP + H+ + 1,2-dihexadecanoyl-sn-glycerol 3-phosphate → CDP-1,2-dihexadecanoylglycerol + Diphosphate  (cytoplasm)
   Genes: ERR1022351.contigs.RAST.CDS.697

51. Phosphatidylglycerol synthase (n-C16:0), EC 2.7.8.5
   CDP-1,2-dihexadecanoylglycerol + Glycerol 3-phosphate → CMP + H+ + Phosphatidylglycerophosphate (dihexadecanoyl, n-C16:0)  (cytoplasm)
   Genes: ERR1022351.contigs.RAST.CDS.3443 or ERR1022351.contigs.RAST.CDS.1280

52. phosphatidylglycerol phosphate phosphatase (n-C16:0), EC 3.1.3.27
   H2O + Phosphatidylglycerophosphate (dihexadecanoyl, n-C16:0) → Phosphatidylglycerol (dihexadecanoyl, n-C16:0) + phosphate  (cytoplasm)
   Genes: ERR1022351.contigs.RAST.CDS.2666 or ERR1022351.contigs.RAST.CDS.3190

53. Phosphatidylserine syntase (n-C16:0), EC 2.7.8.8
   CDP-1,2-dihexadecanoylglycerol + L-serine → CMP + H+ + phosphatidylserine (dihexadecanoyl, n-C16:0)  (cytoplasm)
   Genes: ERR1022351.contigs.RAST.CDS.636

54. Phosphatidylserine decarboxylase (n-C16:0), EC 4.1.1.65
   H+ + phosphatidylserine (dihexadecanoyl, n-C16:0) → CO2 + phosphatidylethanolamine (dihexadecanoyl, n-C16:0)  (cytoplasm)
   Genes: ERR1022351.contigs.RAST.CDS.637

55. 1-hexadecanoyl-sn-glycerol 3-phosphate O-acyltransferase (n-C16:0), EC 2.3.1.51
   1-hexadecanoyl-sn-glycerol 3-phosphate + Palmitoyl-ACP (n-C16:0ACP) → acyl carrier protein + 1,2-dihexadecanoyl-sn-glycerol 3-phosphate  (cytoplasm)
   Genes: ERR1022351.contigs.RAST.CDS.2127

56. Lysophospholipase L1 (2-acylglycerophosphotidate, n-C16:0), EC 3.1.1.5
   1-hexadecanoyl-sn-glycerol 3-phosphate + H2O → Glycerol 3-phosphate + H+ + Hexadecanoate (n-C16:0)  (cytoplasm)
   Genes: ERR1022351.contigs.RAST.CDS.2953

57. glycerol-3-phosphate acyltransferase (C16:1), EC 2.3.1.15
   Glycerol 3-phosphate + cis-hexadec-9-enoyl-[acyl-carrier protein] (n-C16:1) → 1-hexadec-9-enoyl-sn-glycerol 3-phosphate + acyl carrier protein  (cytoplasm)
   Genes: ERR1022351.contigs.RAST.CDS.1996 and ERR1022351.contigs.RAST.CDS.2085

58. 1-hexadec-7-enoyl-sn-glycerol 3-phosphate O-acyltransferase (n-C16:1), EC 2.3.1.51
   1-hexadec-9-enoyl-sn-glycerol 3-phosphate + cis-hexadec-9-enoyl-[acyl-carrier protein] (n-C16:1) → acyl carrier protein + 1,2-dihexadec-9-enoyl-sn-glycerol 3-phosphate  (cytoplasm)
   Genes: ERR1022351.contigs.RAST.CDS.2127

59. CDP-diacylglycerol synthetase (n-C16:1), EC 2.7.7.41
   CTP + H+ + 1,2-dihexadec-9-enoyl-sn-glycerol 3-phosphate → CDP-1,2-dihexadec-9-enoylglycerol + Diphosphate  (cytoplasm)
   Genes: ERR1022351.contigs.RAST.CDS.697

60. Phosphatidylglycerol synthase (n-C16:1), EC 2.7.8.5
   CDP-1,2-dihexadec-9-enoylglycerol + Glycerol 3-phosphate → CMP + H+ + Phosphatidylglycerophosphate (dihexadec-9-enoyl, n-C16:1)  (cytoplasm)
   Genes: ERR1022351.contigs.RAST.CDS.3443 or ERR1022351.contigs.RAST.CDS.1280

61. phosphatidylglycerol phosphate phosphatase (n-C16:1), EC 3.1.3.27
   H2O + Phosphatidylglycerophosphate (dihexadec-9-enoyl, n-C16:1) → Phosphatidylglycerol (dihexadec-9-enoyl, n-C16:1) + phosphate  (cytoplasm)
   Genes: ERR1022351.contigs.RAST.CDS.3190 or ERR1022351.contigs.RAST.CDS.2666

62. Phosphatidylserine syntase (n-C16:1), EC 2.7.8.8
   CDP-1,2-dihexadec-9-enoylglycerol + L-serine → CMP + H+ + phosphatidylserine (dihexadec-9-enoyl, n-C16:1)  (cytoplasm)
   Genes: ERR1022351.contigs.RAST.CDS.636

63. Phosphatidylserine decarboxylase (n-C16:1), EC 4.1.1.65
   H+ + phosphatidylserine (dihexadec-9-enoyl, n-C16:1) → CO2 + phosphatidylethanolamine (dihexadec-9enoyl, n-C16:1)  (cytoplasm)
   Genes: ERR1022351.contigs.RAST.CDS.637

64. Lysophospholipase L1 (2-acylglycerophosphotidate, n-C16:1), EC 3.1.1.5
   1-hexadec-9-enoyl-sn-glycerol 3-phosphate + H2O → Glycerol 3-phosphate + H+ + Hexadecenoate (n-C16:1)  (cytoplasm)
   Genes: ERR1022351.contigs.RAST.CDS.2953

65. glycerol-3-phosphate acyltransferase (C18:0), EC 2.3.1.15
   Glycerol 3-phosphate + Octadecanoyl-ACP (n-C18:0ACP) → 1-octadecanoyl-sn-glycerol 3-phosphate + acyl carrier protein  (cytoplasm)
   Genes: ERR1022351.contigs.RAST.CDS.1996 and ERR1022351.contigs.RAST.CDS.2085

66. stearoyl-1-acylglycerol-3-phosphate O-acyltransferase, EC 2.3.1.51
   1-octadecanoyl-sn-glycerol 3-phosphate + Stearoyl-CoA (n-C18:0CoA) → CoA + 1,2-dioctadecanoyl-sn-glycerol 3-phosphate  (cytoplasm)
   Genes: ERR1022351.contigs.RAST.CDS.2127

67. CDP-diacylglycerol synthetase (n-C18:0), EC 2.7.7.41
   CTP + H+ + 1,2-dioctadecanoyl-sn-glycerol 3-phosphate → CDP-1,2-dioctadecanoylglycerol + Diphosphate  (cytoplasm)
   Genes: ERR1022351.contigs.RAST.CDS.697

68. Phosphatidylglycerol synthase (n-C18:0), EC 2.7.8.5
   CDP-1,2-dioctadecanoylglycerol + Glycerol 3-phosphate → CMP + H+ + Phosphatidylglycerophosphate (dioctadecanoyl, n-C18:0)  (cytoplasm)
   Genes: ERR1022351.contigs.RAST.CDS.3443 or ERR1022351.contigs.RAST.CDS.1280

69. phosphatidylglycerol phosphate phosphatase (n-C18:0), EC 3.1.3.27
   H2O + Phosphatidylglycerophosphate (dioctadecanoyl, n-C18:0) → Phosphatidylglycerol (dioctadecanoyl, n-C18:0) + phosphate  (cytoplasm)
   Genes: ERR1022351.contigs.RAST.CDS.3190 or ERR1022351.contigs.RAST.CDS.2666

70. Phosphatidylserine syntase (n-C18:0), EC 2.7.8.8
   CDP-1,2-dioctadecanoylglycerol + L-serine → CMP + H+ + phosphatidylserine (dioctadecanoyl, n-C18:0)  (cytoplasm)
   Genes: ERR1022351.contigs.RAST.CDS.636

71. Phosphatidylserine decarboxylase (n-C18:0), EC 4.1.1.65
   H+ + phosphatidylserine (dioctadecanoyl, n-C18:0) → CO2 + phosphatidylethanolamine (dioctadecanoyl, n-C18:0)  (cytoplasm)
   Genes: ERR1022351.contigs.RAST.CDS.637

72. 1-octadecanoyl-sn-glycerol 3-phosphate O-acyltransferase (n-C18:0), EC 2.3.1.51
   1-octadecanoyl-sn-glycerol 3-phosphate + Octadecanoyl-ACP (n-C18:0ACP) → acyl carrier protein + 1,2-dioctadecanoyl-sn-glycerol 3-phosphate  (cytoplasm)
   Genes: ERR1022351.contigs.RAST.CDS.2127

73. Lysophospholipase L1 (2-acylglycerophosphotidate, n-C18:0), EC 3.1.1.5
   1-octadecanoyl-sn-glycerol 3-phosphate + H2O → Glycerol 3-phosphate + H+ + octadecanoate (n-C18:0)  (cytoplasm)
   Genes: ERR1022351.contigs.RAST.CDS.2953

74. glycerol-3-phosphate acyltransferase (C18:1), EC 2.3.1.15
   Glycerol 3-phosphate + cis-octadec-11-enoyl-[acyl-carrier protein] (n-C18:1) → 1-octadec-11-enoyl-sn-glycerol 3-phosphate + acyl carrier protein  (cytoplasm)
   Genes: ERR1022351.contigs.RAST.CDS.1996 and ERR1022351.contigs.RAST.CDS.2085

75. 1-octadec-7-enoyl-sn-glycerol 3-phosphate O-acyltransferase (n-C18:1), EC 2.3.1.51
   1-octadec-11-enoyl-sn-glycerol 3-phosphate + cis-octadec-11-enoyl-[acyl-carrier protein] (n-C18:1) → acyl carrier protein + 1,2-dioctadec-11-enoyl-sn-glycerol 3-phosphate  (cytoplasm)
   Genes: ERR1022351.contigs.RAST.CDS.2127

76. CDP-diacylglycerol synthetase (n-C18:1), EC 2.7.7.41
   CTP + H+ + 1,2-dioctadec-11-enoyl-sn-glycerol 3-phosphate → CDP-1,2-dioctadec-11-enoylglycerol + Diphosphate  (cytoplasm)
   Genes: ERR1022351.contigs.RAST.CDS.697

77. Phosphatidylglycerol synthase (n-C18:1), EC 2.7.8.5
   CDP-1,2-dioctadec-11-enoylglycerol + Glycerol 3-phosphate → CMP + H+ + Phosphatidylglycerophosphate (dioctadec-11-enoyl, n-C18:1)  (cytoplasm)
   Genes: ERR1022351.contigs.RAST.CDS.1280 or ERR1022351.contigs.RAST.CDS.3443

78. phosphatidylglycerol phosphate phosphatase (n-C18:1), EC 3.1.3.27
   H2O + Phosphatidylglycerophosphate (dioctadec-11-enoyl, n-C18:1) → Phosphatidylglycerol (dioctadec-11-enoyl, n-C18:1) + phosphate  (cytoplasm)
   Genes: ERR1022351.contigs.RAST.CDS.3190 or ERR1022351.contigs.RAST.CDS.2666

79. Phosphatidylserine syntase (n-C18:1), EC 2.7.8.8
   CDP-1,2-dioctadec-11-enoylglycerol + L-serine → CMP + H+ + phosphatidylserine (dioctadec-11-enoyl, n-C18:1)  (cytoplasm)
   Genes: ERR1022351.contigs.RAST.CDS.636

80. Phosphatidylserine decarboxylase (n-C18:1), EC 4.1.1.65
   H+ + phosphatidylserine (dioctadec-11-enoyl, n-C18:1) → CO2 + phosphatidylethanolamine (dioctadec-11-enoyl, n-C18:1)  (cytoplasm)
   Genes: ERR1022351.contigs.RAST.CDS.637

81. Lysophospholipase L1 (2-acylglycerophosphotidate, n-C18:1), EC 3.1.1.5
   1-octadec-11-enoyl-sn-glycerol 3-phosphate + H2O → Glycerol 3-phosphate + H+ + octadecenoate (n-C18:1)  (cytoplasm)
   Genes: ERR1022351.contigs.RAST.CDS.2953

82. anteisopentadecanoyl-glycerol-3-phosphate O-acyltransferase, EC 2.3.1.15
   fa4coa,Anteiso-C15:0 CoA Anteisopentadecanoyl-CoA + Glycerol 3-phosphate + H+ → 1-anteisopentadecanoyl-sn-glycerol 3-phosphate (12-methyl-tetradecanoyl, anteiso-C15) + CoA  (cytoplasm)
   Genes: ERR1022351.contigs.RAST.CDS.2085 and ERR1022351.contigs.RAST.CDS.1996

83. anteisopentadecanoyl-1-acylglycerol-3-phosphate O-acyltransferase, EC 2.3.1.51
   1-anteisopentadecanoyl-sn-glycerol 3-phosphate (12-methyl-tetradecanoyl, anteiso-C15) + fa4coa,Anteiso-C15:0 CoA Anteisopentadecanoyl-CoA → CoA + H+ + 1,2-dianteisopentadecanoyl-sn-glycerol 3-phosphate (12-methyl-tetradecanoyl, anteiso-C15)  (cytoplasm)
   Genes: ERR1022351.contigs.RAST.CDS.2127

84. anteisopentadecanoyl-phosphatidate cytidylyltransferase, EC 2.7.7.41
   CTP + H+ + 1,2-dianteisopentadecanoyl-sn-glycerol 3-phosphate (12-methyl-tetradecanoyl, anteiso-C15) → CDP-1,2-dianteisopentadecanoylglycerol (12-methyl-tetradecanoyl, anteiso-C15) + Diphosphate  (cytoplasm)
   Genes: ERR1022351.contigs.RAST.CDS.697

85. anteisopentadecanoyl-CDPdiacylglycerolsn-glycerol-3-phosphate 3-phosphatidyltransferase, EC 2.7.8.5
   CDP-1,2-dianteisopentadecanoylglycerol (12-methyl-tetradecanoyl, anteiso-C15) + Glycerol 3-phosphate → CMP + H+ + Phosphatidylglycerophosphate (12-methyl-tetradecanoyl, anteiso-C15)  (cytoplasm)
   Genes: ERR1022351.contigs.RAST.CDS.1280 or ERR1022351.contigs.RAST.CDS.3443

86. anteisopentadecanoyl-Phosphatidylglycerophosphate phosphohydrolase, EC 3.1.3.27
   H2O + Phosphatidylglycerophosphate (12-methyl-tetradecanoyl, anteiso-C15) → Phosphatidylglycerol (12-methyl-tetradecanoyl, anteiso-C15) + phosphate  (cytoplasm)
   Genes: ERR1022351.contigs.RAST.CDS.3190 or ERR1022351.contigs.RAST.CDS.2666